Organism: Lactuca sativa
Source: MapMan bin assignment (PLAZA 5.0)

Genes assigned to this bin (2):
- Lsat_1_v5_gn_4_15820
- Lsat_1_v5_gn_5_163161

MapMan bin: Lipid metabolism > lipid degradation > fatty acid degradation > auxiliary degradation activities > acyl-CoA thioesterase
Identifier: 5.7.3.5.4
Parent bin: Lipid metabolism > lipid degradation > fatty acid degradation > auxiliary degradation activities
